Tetrahydrofolate biosynthesis in Noviherbaspirillum saxi

Class: Cofactor biosynthesis. Proteins placed by automatic annotation (unreviewed entries).

Sub-pathway: 7,8-dihydrofolate from 2-amino-4-hydroxy-6-hydroxymethyl-7,8-dihydropteridine diphosphate and 4-aminobenzoate
Step 1 of 2: dihydropteroate synthase (EC 2.5.1.15). Genes: folP (D3871_10430, A0A3A3G0T2)
  (7,8-dihydropterin-6-yl)methyl diphosphate + 4-aminobenzoate = 7,8-dihydropteroate + diphosphate [RHEA:19949]
Step 2 of 2: tetrahydrofolate synthase (EC 6.3.2.17); dihydrofolate synthase (EC 6.3.2.12). Genes: D3871_10270 (A0A3A3FW74)
  (6S)-5,6,7,8-tetrahydrofolyl-(gamma-L-Glu)(n) + L-glutamate + ATP = (6S)-5,6,7,8-tetrahydrofolyl-(gamma-L-Glu)(n+1) + ADP + phosphate + H(+) [RHEA:10580]
  7,8-dihydropteroate + L-glutamate + ATP = 7,8-dihydrofolate + ADP + phosphate + H(+) [RHEA:23584]
  10-formyltetrahydrofolyl-(gamma-L-Glu)(n) + L-glutamate + ATP = 10-formyltetrahydrofolyl-(gamma-L-Glu)(n+1) + ADP + phosphate + H(+) [RHEA:51904]
  (6R)-5,10-methylenetetrahydrofolyl-(gamma-L-Glu)(n) + L-glutamate + ATP = (6R)-5,10-methylenetetrahydrofolyl-(gamma-L-Glu)(n+1) + ADP + phosphate + H(+) [RHEA:51912]

Sub-pathway: 5,6,7,8-tetrahydrofolate from 7,8-dihydrofolate
Step 1 of 1: dihydrofolate reductase (EC 1.5.1.3). Genes: D3871_06285 (A0A3A3FQN1)
  (6S)-5,6,7,8-tetrahydrofolate + NADP(+) = 7,8-dihydrofolate + NADPH + H(+) [RHEA:15009]

Not placed at a step:
Other members. Genes: folK (D3871_04510, A0A3A3FRJ4)
